Teichoic acid biosynthesis - Mycolicibacterium pallens
KEGG pathway mpae00552
Organism: Mycolicibacterium pallens (Prokaryotes > Bacteria > Actinomycetota > Mycolicibacterium)
The steps and any description are KEGG's general ones. This genome's genes are matched to them by orthology.
Class: Metabolism > Glycan biosynthesis and metabolism

[Reactions]
  di-trans,poly-cis-Undecaprenyl diphosphate => di-trans,poly-cis-Undecaprenyl phosphate. di-trans,poly-cis-Undecaprenyl diphosphate + H2O <=> di-trans,poly-cis-Undecaprenyl phosphate + Orthophosphate (R05627, EC 3.6.1.27). Catalysed by undecaprenyl-diphosphatase: K0O64_17780.
  UDP-N-acetyl-D-glucosamine + di-trans,poly-cis-Undecaprenyl phosphate => N-Acetyl-alpha-D-glucosaminyl-diphospho-ditrans,octacis-undecaprenol. UDP-N-acetyl-D-glucosamine + di-trans,poly-cis-Undecaprenyl phosphate <=> N-Acetyl-alpha-D-glucosaminyl-diphospho-ditrans,octacis-undecaprenol + UMP (R12859, EC 2.7.8.33). Catalysed by UDP-GlcNAc:undecaprenyl-phosphate/decaprenyl-phosphate GlcNAc-1-phosphate transferase: K0O64_21995.
